# Photosynthesis > photophosphorylation > photosystem II > LHC-II complex > component LHCq

Organism: Quercus lobata
Source: MapMan bin assignment (PLAZA 5.0)

Genes assigned to this bin (1):
- LOC115974728 (Chlorophyll A-B binding family protein)

Identifier: 1.1.1.1.5
Parent bin: Photosynthesis > photophosphorylation > photosystem II > LHC-II complex
